Hydrogen sulfide biosynthesis in Chengkuizengella marina

Class: Sulfur metabolism. Proteins placed by automatic annotation (unreviewed entries).

Sub-pathway: sulfite from sulfate
Step 1 of 3: sulfate adenylyltransferase (EC 2.7.7.4). Genes: sat (ERL59_15655, A0A6N9Q6Y2)
  sulfate + ATP + H(+) = adenosine 5'-phosphosulfate + diphosphate [RHEA:18133]
